Organism: Winmispira thermophila DSM 6578. Proteins placed by automatic annotation (unreviewed entries).

Other members. Genes: lspA (Spith_2186, G0GFP2)

Pathway: lipoprotein biosynthesis (signal peptide cleavage) (protein modification) in Winmispira thermophila DSM 6578.
